Nicotinate and nicotinamide metabolism - Yersinia fenwicki NZRM 4767
KEGG pathway yfe00760
Organism: Yersinia fenwicki NZRM 4767
Projected from a reference pathway through KEGG orthologs, so not all of it need apply to this organism.
Only part of this genome's gene assignments is listed here.
Class: Metabolism > Metabolism of cofactors and vitamins

[Reactions]
Iminoaspartate => Quinolinate. Quinolinate + 2 H2O + Orthophosphate <=> Iminoaspartate + Glycerone phosphate (R04292, EC 2.5.1.72). Catalysed by quinolinate synthase: nadA (ACF3VQ_14380).
Nicotinate D-ribonucleotide <=> Deamino-NAD+. ATP + Nicotinate D-ribonucleotide <=> Diphosphate + Deamino-NAD+ (R03005, EC 2.7.7.18). Catalysed by nicotinate-nucleotide adenylyltransferase: nadD (ACF3VQ_14805).
Nicotinate D-ribonucleotide <=> Nicotinate. Nicotinate D-ribonucleotide + Diphosphate + ADP + Orthophosphate <=> Nicotinate + 5-Phospho-alpha-D-ribose 1-diphosphate + ATP + H2O + H+ (R01724, EC 6.3.4.21). Catalysed by nicotinate phosphoribosyltransferase: pncB (ACF3VQ_07935).
Nicotinate D-ribonucleotide => Nicotinate D-ribonucleoside. Nicotinate D-ribonucleotide + H2O <=> Nicotinate D-ribonucleoside + Orthophosphate (R03346, EC 3.1.3.5). Catalysed by 5'/3'-nucleotidase: surE (ACF3VQ_16875).
Nicotinate D-ribonucleoside <=> Nicotinate. Nicotinate D-ribonucleoside + Orthophosphate <=> Nicotinate + alpha-D-Ribose 1-phosphate + H+ (R02295, EC 2.4.2.1). Catalysed by purine-nucleoside phosphorylase: deoD (ACF3VQ_17790).
Deamino-NAD+ => Nicotinate D-ribonucleotide. Deamino-NAD+ + H2O <=> AMP + Nicotinate D-ribonucleotide (R03004, EC 3.6.1.22, 3.6.1.9). Catalysed by NAD+ diphosphatase: nudC (ACF3VQ_19510); nucleoside triphosphate diphosphatase: mazG (ACF3VQ_16995).
Nicotinamide => Nicotinate. Nicotinamide + H2O <=> Nicotinate + Ammonia (R01268, EC 3.5.1.19). Catalysed by nicotinamidase/pyrazinamidase: pncA (ACF3VQ_11270).
NAD+ => Nicotinamide D-ribonucleotide. NAD+ + H2O <=> AMP + Nicotinamide D-ribonucleotide (R00103, EC 3.6.1.22, 3.6.1.9). Catalysed by NAD+ diphosphatase: nudC; nucleoside triphosphate diphosphatase: mazG.
Nicotinamide D-ribonucleotide <=> NAD+. ATP + Nicotinamide D-ribonucleotide <=> Diphosphate + NAD+ (R00137, EC 2.7.7.18). Catalysed by nicotinate-nucleotide adenylyltransferase: nadD.
NAD+ <=> NADP+. NADPH + NAD+ + H+ <=> NADP+ + NADH + H+ (R13176, EC 7.1.1.1). Catalysed by proton-translocating NAD(P)+ transhydrogenase subunit beta: pntB (ACF3VQ_10370).
Nicotinamide D-ribonucleotide => Nicotinamide-beta-riboside. Nicotinamide D-ribonucleotide + H2O <=> Nicotinamide-beta-riboside + Orthophosphate (R02323, EC 3.1.3.5). Catalysed by 5'/3'-nucleotidase: surE.
Nicotinamide-beta-riboside <=> Nicotinamide. Nicotinamide-beta-riboside + Orthophosphate <=> Nicotinamide + alpha-D-Ribose 1-phosphate (R02294, EC 2.4.2.1). Catalysed by purine-nucleoside phosphorylase: deoD.
